Cholesterol biosynthesis 3 (Kandustch-Russell pathway) in Haemonchus contortus
Subsystem of Haecon_GEMv03_fromWorm (haecon-GEM), a genome-scale metabolic model of Haemonchus contortus. It holds 8 reactions and 3 genes.

- H+ + lanosterol + NADPH -> 24,25-dihydrolanosterol + NADP+ in the cytosol. lanosterol delta24-reductase (EC 1.3.1.72), encoded by V3C99_011012.
- 4,4-dimethyl-5alpha-cholesta-8,14-dien-3-beta-ol + H+ + NADPH -> 4,4-dimethyl-5alpha-cholesta-8-en-3-beta-ol + NADP+ in the cytosol. MAR01540 (EC 1.3.1.70), encoded by V3C99_016670. PMID 11111101.
- 4,4-dimethyl-5alpha-cholesta-8-en-3-beta-ol + H+ + NADPH + O2 -> 4alpha-hydroxymethyl-4beta-methyl-5alpha-cholesta-8-en-3beta-ol + H2O + NADP+ in the cytosol. MAR01543 (EC 1.14.13.72), encoded by V3C99_008506.
- 4alpha-hydroxymethyl-4beta-methyl-5alpha-cholesta-8-en-3beta-ol + H+ + NADPH + O2 -> 4alpha-formyl-4beta-methyl-5alpha-cholesta-8-en-3beta-ol + 2 H2O + NADP+ in the cytosol. MAR01544 (EC 1.14.13.72), encoded by V3C99_008506.
- 4alpha-formyl-4beta-methyl-5alpha-cholesta-8-en-3beta-ol + H+ + NADPH + O2 -> 4alpha-carboxy-4beta-methyl-5alpha-cholesta-8-en-3beta-ol + H2O + NADP+ in the cytosol. MAR01545 (EC 1.14.13.72), encoded by V3C99_008506.
- 4alpha-methyl-cholesta-8-enol + H+ + NADPH + O2 -> 4alpha-hydroxymethyl-5alpha-cholesta-8-en-3beta-ol + H2O + NADP+ in the cytosol. MAR01548 (EC 1.14.13.72), encoded by V3C99_008506.
- 4alpha-hydroxymethyl-5alpha-cholesta-8-en-3beta-ol + H+ + NADPH + O2 -> 4alpha-formyl-5alpha-cholesta-8-en-3beta-ol + 2 H2O + NADP+ in the cytosol. MAR01549 (EC 1.14.13.72), encoded by V3C99_008506.
- 4alpha-formyl-5alpha-cholesta-8-en-3beta-ol + H+ + NADPH + O2 -> 4alpha-carboxy-5alpha-cholesta-8-en-3beta-ol + H2O + NADP+ in the cytosol. MAR01550 (EC 1.14.13.72), encoded by V3C99_008506.

Genes: V3C99_011012, V3C99_016670, V3C99_008506